Fatty acid degradation - Neisseria canis
KEGG pathway nci00071
Organism: Neisseria canis (Prokaryotes > Bacteria > Betaproteobacteria > Neisseria)
Projected from a reference pathway through KEGG orthologs, so not all of it need apply to this organism.
Class: Metabolism > Lipid metabolism

## Reactions
- Hexadecanoic acid <=> Palmitoyl-CoA. ATP + Hexadecanoic acid + CoA <=> AMP + Palmitoyl-CoA + Diphosphate (R01280, EC 6.2.1.3). Catalysed by long-chain-fatty-acid---CoA ligase: fadD (NCTC10296_01567).
- Primary alcohol <=> Aldehyde. Primary alcohol + NAD+ <=> Aldehyde + NADH + H+ (R00623, EC 1.1.1.1). Catalysed by alcohol dehydrogenase: adhB_2 (NCTC10296_01131).
- Aldehyde <=> Fatty acid. Aldehyde + NAD+ + H2O <=> Fatty acid + NADH + H+ (R00631, EC 1.2.1.3). Catalysed by aldehyde dehydrogenase (NAD+): aldA_1 (NCTC10296_00768), aldA_3 (NCTC10296_01394).

## Modules complete in this genome
- beta-Oxidation, acyl-CoA synthesis (M00086)
